Pathway: Thiamine metabolism - Thermaerobacter composti
KEGG pathway tcp00730
Organism: Thermaerobacter composti (Prokaryotes > Bacteria > Clostridia > Thermaerobacter)
The steps and any description are KEGG's general ones. This genome's genes are matched to them by orthology.
Only part of this genome's gene assignments is listed here.
Class: Metabolism > Metabolism of cofactors and vitamins

[Thiamine salvage pathway, HMP/HET => TMP (module M00899, complete in this genome)]
1. 5-(2-Hydroxyethyl)-4-methylthiazole => 4-Methyl-5-(2-phosphooxyethyl)thiazole. ATP + 5-(2-Hydroxyethyl)-4-methylthiazole <=> ADP + 4-Methyl-5-(2-phosphooxyethyl)thiazole (R04448, EC 2.7.1.50). Catalysed by hydroxyethylthiazole kinase: thiM (Q5761_10090).
2. New starting compound: 4-Amino-5-hydroxymethyl-2-methylpyrimidine => 4-Amino-2-methyl-5-(phosphooxymethyl)pyrimidine. ATP + 4-Amino-5-hydroxymethyl-2-methylpyrimidine <=> ADP + 4-Amino-2-methyl-5-(phosphooxymethyl)pyrimidine (R03471, EC 2.7.1.49). Catalysed by hydroxymethylpyrimidine/phosphomethylpyrimidine kinase: thiD (Q5761_10080).
3. 4-Amino-2-methyl-5-(phosphooxymethyl)pyrimidine => 4-Amino-5-hydroxymethyl-2-methylpyrimidine diphosphate. ATP + 4-Amino-2-methyl-5-(phosphooxymethyl)pyrimidine <=> ADP + 4-Amino-5-hydroxymethyl-2-methylpyrimidine diphosphate (R04509, EC 2.7.4.7). Catalysed by hydroxymethylpyrimidine/phosphomethylpyrimidine kinase: thiD.
4. 4-Amino-5-hydroxymethyl-2-methylpyrimidine diphosphate + 4-Methyl-5-(2-phosphooxyethyl)thiazole => Thiamin monophosphate. 4-Amino-5-hydroxymethyl-2-methylpyrimidine diphosphate + 4-Methyl-5-(2-phosphooxyethyl)thiazole <=> Diphosphate + Thiamin monophosphate (R03223, EC 2.5.1.3). Catalysed by thiamine-phosphate pyrophosphorylase: thiE (Q5761_09540), thiE (Q5761_10095).

[Thiamine biosynthesis, prokaryotes, AIR (+ DXP/glycine) => TMP/TPP (module M00895, partly present)]
1. Sulfur-carrier protein => Adenylyl-[sulfur-carrier protein]. Reaction R07459.
2. Adenylyl-[sulfur-carrier protein] => Thiocarboxy-[sulfur-carrier protein]. [Enzyme]-S-sulfanylcysteine + Adenylyl-[sulfur-carrier protein] + Reduced acceptor <=> AMP + Thiocarboxy-[sulfur-carrier protein] + [Enzyme]-cysteine + Acceptor (R07461, EC 2.8.1.4). Catalysed by tRNA uracil 4-sulfurtransferase: thiI (Q5761_06560).
3. New starting compound: Glycine => Iminoglycine. Glycine + Oxygen <=> Iminoglycine + Hydrogen peroxide (R07463, EC 1.4.3.19). Catalysed by glycine oxidase: Q5761_09550.
4. 1-Deoxy-D-xylulose 5-phosphate + Iminoglycine + Thiocarboxy-[sulfur-carrier protein] => 2-[(2R,5Z)-2-Carboxy-4-methylthiazol-5(2H)-ylidene]ethyl phosphate. 1-Deoxy-D-xylulose 5-phosphate + Iminoglycine + Thiocarboxy-[sulfur-carrier protein] <=> 2-[(2R,5Z)-2-Carboxy-4-methylthiazol-5(2H)-ylidene]ethyl phosphate + Sulfur-carrier protein + 2 H2O (R10247, EC 2.8.1.10). Catalysed by thiazole synthase: thiS (Q5761_09545).
5. 2-[(2R,5Z)-2-Carboxy-4-methylthiazol-5(2H)-ylidene]ethyl phosphate => 2-(2-Carboxy-4-methylthiazol-5-yl)ethyl phosphate. Reaction R09977.
6. New starting compound: Aminoimidazole ribotide => 4-Amino-2-methyl-5-(phosphooxymethyl)pyrimidine. Reaction R03472.
7. 4-Amino-2-methyl-5-(phosphooxymethyl)pyrimidine => 4-Amino-5-hydroxymethyl-2-methylpyrimidine diphosphate. Reaction R04509 (thiD), as in step 3 of module M00899.
8. 4-Amino-5-hydroxymethyl-2-methylpyrimidine diphosphate + 2-(2-Carboxy-4-methylthiazol-5-yl)ethyl phosphate => Thiamin monophosphate. 4-Amino-5-hydroxymethyl-2-methylpyrimidine diphosphate + 2-(2-Carboxy-4-methylthiazol-5-yl)ethyl phosphate <=> Thiamin monophosphate + Diphosphate + CO2 (R10712, EC 2.5.1.3). Catalysed by thiamine-phosphate pyrophosphorylase: thiE.
9. Thiamin monophosphate => Thiamin diphosphate. Reaction R00617.

[Further reactions]
- Thiamin monophosphate => Thiamine. Thiamin monophosphate + H2O <=> Thiamine + Orthophosphate (R02135, EC 3.1.3.100). Catalysed by ribosome biogenesis GTPase / thiamine phosphate phosphatase: rsgA (Q5761_04550).
- Thiamine => Thiamin diphosphate. ATP + Thiamine <=> AMP + Thiamin diphosphate (R00619, EC 2.7.6.2). Catalysed by thiamine pyrophosphokinase: Q5761_02055.
- Thiamin diphosphate => Thiamin monophosphate. Thiamin diphosphate + H2O <=> Thiamin monophosphate + Orthophosphate (R00615, EC 3.6.1.-). Catalysed by ribosome biogenesis GTPase / thiamine phosphate phosphatase: rsgA.
- Thiamin diphosphate => Thiamin triphosphate. Thiamin diphosphate + ADP <=> Thiamin triphosphate + AMP (R11319, EC 2.7.4.3). Catalysed by adenylate kinase: Q5761_11840.
- Thiamine => 4-Amino-5-hydroxymethyl-2-methylpyrimidine + 5-(2-Hydroxyethyl)-4-methylthiazole. Thiamine + H2O <=> 4-Amino-5-hydroxymethyl-2-methylpyrimidine + 5-(2-Hydroxyethyl)-4-methylthiazole + H+ (R02133, EC 3.5.99.2). Catalysed by thiaminase (transcriptional activator TenA): Q5761_06815, tenA (Q5761_10135).
- 4-Amino-5-aminomethyl-2-methylpyrimidine => 4-Amino-5-hydroxymethyl-2-methylpyrimidine. 4-Amino-5-aminomethyl-2-methylpyrimidine + H2O <=> 4-Amino-5-hydroxymethyl-2-methylpyrimidine + Ammonia (R09993, EC 3.5.99.2). Catalysed by thiaminase (transcriptional activator TenA): Q5761_06815, tenA.
- [Enzyme]-cysteine + L-Cysteine => [Enzyme]-S-sulfanylcysteine. [Enzyme]-cysteine + L-Cysteine <=> [Enzyme]-S-sulfanylcysteine + L-Alanine (R07460, EC 2.8.1.7). Catalysed by cysteine desulfurase: Q5761_06300, Q5761_06555.

[Modules complete in this genome]
- Thiamine salvage pathway, HMP/HET => TMP (M00899)
